Bemisia tabaci
==============

Carbohydrate-active enzymes of this genome, by CAZy family (locus or protein name [GenBank protein]).
Taxonomy ID: 7038
Lineage: cellular organisms; Eukaryota; Opisthokonta; Metazoa; Eumetazoa; Bilateria; Protostomia; Ecdysozoa; Panarthropoda; Arthropoda; Mandibulata; Pancrustacea; Altocrustacea; Allotriocarida; Hexapoda; Insecta; Dicondylia; Pterygota; Neoptera; Eumetabola; Paraneoptera; Hemiptera; Sternorrhyncha; Aleyrodoidea; Aleyrodidae; Aleyrodinae; Bemisia
Glycoside Hydrolases (GH) in 155 proteins; GlycosylTransferases (GT) in 196 proteins; Polysaccharide Lyases (PL) in 1 proteins; Carbohydrate Esterases (CE) in 3 proteins; Auxiliary Activitys (AA) in 37 proteins; Carbohydrate-Binding Modules (CBM) in 54 proteins

GH1 (2): BEMITA_ LOCUS 12791 [CAH0394500.1]; BEMITA_ LOCUS 11109 [CAH0774806.1]
GH2 (2): BEMITA_ LOCUS 13248 [CAH0395011.1]; BEMITA_ LOCUS 4526 [CAH0385284.1]
GH13 (69): BEMITA_ LOCUS 13241 (fragment) [CAH0777257.1]; BEMITA_ LOCUS 2530 [CAH0383050.1]; BEMITA_ LOCUS 12366 (fragment) [CAH0394020.1]; BEMITA_ LOCUS 12367 [CAH0394021.1]; BEMITA_ LOCUS 12756 [CAH0394460.1]; BEMITA_ LOCUS 2581 [CAH0383104.1]; BEMITA_ LOCUS 6189 [CAH0387137.1]; BEMITA_ LOCUS 6188 [CAH0387136.1]; BEMITA_ LOCUS 6081 [CAH0387022.1]; BEMITA_ LOCUS 5479 [CAH0768326.1]; BEMITA_ LOCUS 5480 [CAH0386351.1]; BEMITA_ LOCUS 6083 (fragment) [CAH0769023.1]; BEMITA_ LOCUS 6283 [CAH0387244.1]; BEMITA_ LOCUS 5336 (fragment) [CAH0386186.1]; BEMITA_ LOCUS 5119 (fragment) [CAH0385944.1]; BEMITA_ LOCUS 5296 [CAH0386139.1]; BEMITA_ LOCUS 5297 (fragment) [CAH0386141.1]; BEMITA_ LOCUS 6082 [CAH0387023.1]; BEMITA_ LOCUS 5917 [CAH0386851.1]; BEMITA_ LOCUS 5298 [CAH0386146.1]; BEMITA_ LOCUS 5293 (fragment) [CAH0386136.1]; BEMITA_ LOCUS 6084 [CAH0769024.1]; BEMITA_ LOCUS 11448 [CAH0392994.1]; BEMITA_ LOCUS 11449 [CAH0392995.1]; BEMITA_ LOCUS 11490 [CAH0393041.1]; BEMITA_ LOCUS 12036 [CAH0393663.1]; BEMITA_ LOCUS 11822 (fragment) [CAH0393418.1]; BEMITA_ LOCUS 11450 (fragment) [CAH0392996.1]; BEMITA_ LOCUS 11643 [CAH0393218.1]; BEMITA_ LOCUS 11489 [CAH0775248.1]; BEMITA_ LOCUS 11485 [CAH0393036.1]; BEMITA_ LOCUS 11230 [CAH0392755.1]; BEMITA_ LOCUS 11413 [CAH0392956.1]; BEMITA_ LOCUS 11821 (fragment) [CAH0393417.1]; BEMITA_ LOCUS 12291 (fragment) [CAH0393940.1]; BEMITA_ LOCUS 10936 (fragment) [CAH0392412.1]; BEMITA_ LOCUS 7020 [CAH0388077.1]; BEMITA_ LOCUS 10092 [CAH0391481.1]; BEMITA_ LOCUS 10935 [CAH0392411.1]; BEMITA_ LOCUS 8615 [CAH0389831.1]; BEMITA_ LOCUS 6992 [CAH0388042.1]; BEMITA_ LOCUS 9896 [CAH0391258.1]; BEMITA_ LOCUS 6630 (fragment) [CAH0387638.1]; BEMITA_ LOCUS 10934 (fragment) [CAH0392410.1]; BEMITA_ LOCUS 7075 [CAH0388137.1]; BEMITA_ LOCUS 7131 [CAH0388202.1]; BEMITA_ LOCUS 7062 [CAH0770169.1]; BEMITA_ LOCUS 7074 [CAH0388135.1]; BEMITA_ LOCUS 11060 [CAH0392551.1]; BEMITA_ LOCUS 7063 [CAH0388124.1]; BEMITA_ LOCUS 8103 (fragment) [CAH0389256.1]; BEMITA_ LOCUS 9005 [CAH0390263.1]; BEMITA_ LOCUS 10000 (fragment) [CAH0773526.1]; BEMITA_ LOCUS 11095 [CAH0392591.1]; BEMITA_ LOCUS 9013 [CAH0390271.1]; BEMITA_ LOCUS 9011 [CAH0390269.1]; BEMITA_ LOCUS 7355 [CAH0388443.1]; BEMITA_ LOCUS 11099 [CAH0392595.1]; BEMITA_ LOCUS 8279 [CAH0389450.1]; BEMITA_ LOCUS 7069 [CAH0388130.1]; BEMITA_ LOCUS 6953 [CAH0770039.1]; BEMITA_ LOCUS 3106 (fragment) [CAH0383675.1]; BEMITA_ LOCUS 2666 [CAH0383199.1]; BEMITA_ LOCUS 2973 [CAH0383533.1]; BEMITA_ LOCUS 2975 (fragment) [CAH0383535.1]; BEMITA_ LOCUS 2974 [CAH0383534.1]; BEMITA_ LOCUS 2727 (fragment) [CAH0383266.1]; BEMITA_ LOCUS 2854 [CAH0383401.1]; BEMITA_ LOCUS 2640 [CAH0383170.1]
GH13+GH133 (1): BEMITA_ LOCUS 819 [CAH0381141.1]
GH16 (5): BEMITA_ LOCUS 7827 [CAH0388950.1]; BEMITA_ LOCUS 7823 [CAH0388943.1]; BEMITA_ LOCUS 7824 [CAH0771027.1]; BEMITA_ LOCUS 7825 [CAH0388946.1]; BEMITA_ LOCUS 7826 [CAH0388949.1]
GH17 (2): BEMITA_ LOCUS 14243 [CAH0396138.1]; BEMITA_ LOCUS 14241 [CAH0396136.1]
GH18 (8): BEMITA_ LOCUS 6130 [CAH0387076.1]; BEMITA_ LOCUS 1107 [CAH0381455.1]; BEMITA_ LOCUS 5117 [CAH0385942.1]; BEMITA_ LOCUS 11382 (fragment) [CAH0392923.1]; BEMITA_ LOCUS 11948 [CAH0393565.1]; BEMITA_ LOCUS 10150 [CAH0391548.1]; BEMITA_ LOCUS 10007 (fragment) [CAH0391387.1]; BEMITA_ LOCUS 10006 [CAH0391385.1]
GH18+CBM14+CBM14 (1): BEMITA_ LOCUS 3691 [CAH0384361.1]
GH18+CBM14+CBM14+GH18+GH18+CBM14+GH18 (1): BEMITA_ LOCUS 8807 (fragment) [CAH0390045.1]
GH18+CBM18+CBM18 (1): BEMITA_ LOCUS 10526 (fragment) [CAH0391956.1]
GH18+CBM18+CBM18+CBM18 (1): BEMITA_ LOCUS 11383 [CAH0392924.1]
GH18+GH18+CBM14 (1): BEMITA_ LOCUS 3630 [CAH0384280.1]
GH20 (7): BEMITA_ LOCUS 13303 (fragment) [CAH0395073.1]; BEMITA_ LOCUS 12752 (fragment) [CAH0394456.1]; BEMITA_ LOCUS 13891 [CAH0395745.1]; BEMITA_ LOCUS 6104 [CAH0769047.1]; BEMITA_ LOCUS 4623 (fragment) [CAH0385394.1]; BEMITA_ LOCUS 9717 [CAH0391059.1]; BEMITA_ LOCUS 2729 [CAH0383268.1]
GH22 (5): BEMITA_ LOCUS 11796 [CAH0393387.1]; BEMITA_ LOCUS 12328 [CAH0776209.1]; BEMITA_ LOCUS 8718 [CAH0389945.1]; BEMITA_ LOCUS 9336 [CAH0390633.1]; BEMITA_ LOCUS 8717 [CAH0772066.1]
GH27 (2): BEMITA_ LOCUS 5799 [CAH0386722.1]; BEMITA_ LOCUS 7112 [CAH0388181.1]
GH29 (1): BEMITA_ LOCUS 3571 [CAH0765328.1]
GH30 (2): BEMITA_ LOCUS 10194 [CAH0391594.1]; BEMITA_ LOCUS 10717 (fragment) [CAH0392171.1]
GH31 (9): BEMITA_ LOCUS 1457 [CAH0754217.1]; BEMITA_ LOCUS 6207 [CAH0387156.1]; BEMITA_ LOCUS 797 [CAH0381118.1]; BEMITA_ LOCUS 1582 [CAH0381986.1]; BEMITA_ LOCUS 746 [CAH0381061.1]; BEMITA_LOCUS746 [CAH0381061.1]; BEMITA_LOCUS1582 [CAH0381986.1]; BEMITA_ LOCUS 7071 [CAH0388132.1]; BEMITA_ LOCUS 9416 [CAH0390714.1]
GH32 (2): BEMITA_ LOCUS 1551 [CAH0381950.1]; BEMITA_ LOCUS 2848 [CAH0762749.1]
GH35 (4): BEMITA_ LOCUS 12493 (fragment) [CAH0394163.1]; BEMITA_ LOCUS 12492 [CAH0394162.1]; BEMITA_ LOCUS 8013 [CAH0389154.1]; BEMITA_ LOCUS 3152 (fragment) [CAH0763107.1]
GH37 (7): trehalase (Tre-2;BtTre-2) (membrane-bound) [AFV79627.1]; BEMITA_ LOCUS 13878 [CAH0395731.1]; BEMITA_ LOCUS 3577 [CAH0384213.1]; BEMITA_ LOCUS 11738 [CAH0393318.1]; BEMITA_ LOCUS 11741 [CAH0393323.1]; BEMITA_ LOCUS 11742 [CAH0393324.1]; BEMITA_ LOCUS 7302 [CAH0770437.1]
GH38 (4): BEMITA_ LOCUS 1253 [CAH0381622.1]; BEMITA_ LOCUS 11666 [CAH0775454.1]; BEMITA_ LOCUS 6738 [CAH0387767.1]; BEMITA_ LOCUS 2823 [CAH0383367.1]
GH47 (5): BEMITA_ LOCUS 3665 (fragment) [CAH0384333.1]; BEMITA_ LOCUS 5037 (fragment) [CAH0385855.1]; BEMITA_ LOCUS 3813 [CAH0384494.1]; BEMITA_ LOCUS 6468 [CAH0387452.1]; BEMITA_ LOCUS 10324 [CAH0391732.1]
GH56 (1): BEMITA_ LOCUS 10475 [CAH0391897.1]
GH63 (1): BEMITA_ LOCUS 12359 [CAH0394013.1]
GH71 (1): BEMITA_ LOCUS 566 [CAH0380856.1]
GH79 (1): BEMITA_ LOCUS 12369 [CAH0394023.1]
GH84 (1): BEMITA_ LOCUS 13523 [CAH0395329.1]
GH85 (1): BEMITA_ LOCUS 3420 [CAH0384042.1]
GH89 (1): BEMITA_ LOCUS 2286 [CAH0382786.1]
GH99 (1): BEMITA_ LOCUS 4995 [CAH0385805.1]
GH116 (1): BEMITA_ LOCUS 10732 [CAH0392186.1]
GH152 (1): BEMITA_ LOCUS 13877 [CAH0395730.1]
GHnc (2): BEMITA_ LOCUS 11907 (fragment) [CAH0393514.1]; BEMITA_ LOCUS 6744 [CAH0387773.1]
GHnc+CBM14+CBM14 (1): BEMITA_ LOCUS 13278 (fragment) [CAH0395045.1]
GT1 (72): BEMITA_ LOCUS 14098 [CAH0395978.1]; BEMITA_ LOCUS 14107 [CAH0395986.1]; BEMITA_ LOCUS 13576 [CAH0395388.1]; BEMITA_ LOCUS 13575 [CAH0395387.1]; BEMITA_ LOCUS 14100 (fragment) [CAH0395980.1]; BEMITA_ LOCUS 14101 [CAH0395981.1]; BEMITA_ LOCUS 14108 [CAH0395988.1]; BEMITA_ LOCUS 13814 [CAH0777921.1]; BEMITA_ LOCUS 13456 [CAH0395244.1]; BEMITA_ LOCUS 14050 [CAH0395928.1]; BEMITA_ LOCUS 14102 [CAH0395982.1]; BEMITA_ LOCUS 14105 [CAH0395985.1]; BEMITA_ LOCUS 14329 [CAH0396241.1]; BEMITA_ LOCUS 2385 [CAH0382890.1]; BEMITA_ LOCUS 14103 [CAH0395983.1]; BEMITA_ LOCUS 14051 [CAH0395930.1]; BEMITA_ LOCUS 14129 [CAH0396012.1]; BEMITA_ LOCUS 2588 (fragment) [CAH0383112.1]; BEMITA_ LOCUS 13940 [CAH0395797.1]; BEMITA_ LOCUS 13342 [CAH0395115.1]; BEMITA_ LOCUS 14104 [CAH0395984.1]; BEMITA_ LOCUS 425 [CAH0380705.1]; BEMITA_ LOCUS 4253 [CAH0384972.1]; BEMITA_ LOCUS 5429 [CAH0386290.1]; BEMITA_ LOCUS 1841 [CAH0382285.1]; BEMITA_ LOCUS 360 [CAH0380625.1]; BEMITA_ LOCUS 3616 [CAH0384262.1]; BEMITA_ LOCUS 713 [CAH0381019.1]; BEMITA_ LOCUS 361 (fragment) [CAH0380626.1]; BEMITA_ LOCUS 5848 [CAH0386774.1]; BEMITA_ LOCUS 5198 [CAH0386033.1]; BEMITA_ LOCUS 12283 [CAH0776159.1]; BEMITA_ LOCUS 11747 (fragment) [CAH0775540.1]; BEMITA_ LOCUS 12011 [CAH0393636.1]; BEMITA_ LOCUS 9337 [CAH0772768.1]; BEMITA_ LOCUS 9523 [CAH0390832.1]; BEMITA_ LOCUS 10897 [CAH0392371.1]; BEMITA_ LOCUS 7796 [CAH0388912.1]; BEMITA_ LOCUS 8106 [CAH0389259.1]; BEMITA_ LOCUS 9973 [CAH0773489.1]; BEMITA_ LOCUS 6849 [CAH0387889.1]; BEMITA_ LOCUS 9953 [CAH0391320.1]; BEMITA_ LOCUS 9954 [CAH0391321.1]; BEMITA_ LOCUS 7687 [CAH0770868.1]; BEMITA_ LOCUS 7342 [CAH0388428.1]; BEMITA_ LOCUS 8516 [CAH0389712.1]; BEMITA_ LOCUS 8679 [CAH0772019.1]; BEMITA_ LOCUS 8111 (fragment) [CAH0389264.1]; BEMITA_ LOCUS 8515 [CAH0389711.1]; BEMITA_ LOCUS 7713 [CAH0388827.1]; BEMITA_ LOCUS 8678 [CAH0389901.1]; BEMITA_ LOCUS 7686 [CAH0770866.1]; BEMITA_ LOCUS 10122 [CAH0391515.1]; BEMITA_ LOCUS 8366 [CAH0389551.1]; BEMITA_ LOCUS 7689 [CAH0388802.1]; BEMITA_ LOCUS 7688 [CAH0388801.1]; BEMITA_ LOCUS 8677 [CAH0389900.1]; BEMITA_ LOCUS 7076 [CAH0388138.1]; BEMITA_ LOCUS 8680 [CAH0389903.1]; BEMITA_ LOCUS 7356 (fragment) [CAH0388444.1]; BEMITA_ LOCUS 3228 [CAH0383819.1]; BEMITA_ LOCUS 3112 [CAH0383687.1]; BEMITA_ LOCUS 2940 [CAH0383496.1]; BEMITA_ LOCUS 3114 [CAH0383689.1]; BEMITA_ LOCUS 2922 [CAH0383478.1]; BEMITA_ LOCUS 2923 [CAH0762836.1]; BEMITA_ LOCUS 2843 (fragment) [CAH0383389.1]; BEMITA_ LOCUS 3229 (fragment) [CAH0763197.1]; BEMITA_ LOCUS 3115 (fragment) [CAH0383690.1]; BEMITA_ LOCUS 3113 [CAH0383688.1]; BEMITA_ LOCUS 2784 [CAH0383324.1]; BEMITA_ LOCUS 2841 [CAH0762742.1]
GT2 (5): BEMITA_ LOCUS 14311 (fragment) [CAH0396223.1]; BEMITA_ LOCUS 13836 (fragment) [CAH0777955.1]; BEMITA_ LOCUS 14310 (fragment) [CAH0396222.1]; BEMITA_ LOCUS 2017 [CAH0382478.1]; BEMITA_ LOCUS 6617 [CAH0387620.1]
GT3 (1): BEMITA_ LOCUS 10534 [CAH0774146.1]
GT4 (3): BEMITA_ LOCUS 5509 [CAH0386382.1]; BEMITA_ LOCUS 7745 [CAH0388860.1]; BEMITA_ LOCUS 6753 [CAH0387782.1]
GT7 (7): BEMITA_ LOCUS 13921 (fragment) [CAH0395776.1]; BEMITA_ LOCUS 13717 [CAH0395547.1]; BEMITA_ LOCUS 13922 (fragment) [CAH0395778.1]; BEMITA_ LOCUS 4181 [CAH0384896.1]; BEMITA_ LOCUS 4111 [CAH0766004.1]; BEMITA_ LOCUS 7180 [CAH0388258.1]; BEMITA_ LOCUS 6757 (fragment) [CAH0769814.1]
GT8 (3): BEMITA_ LOCUS 3969 (fragment) [CAH0765816.1]; BEMITA_ LOCUS 9287 [CAH0390577.1]; BEMITA_ LOCUS 7744 (fragment) [CAH0770931.1]
GT8+GT49 (1): BEMITA_ LOCUS 5716 (fragment) [CAH0386625.1]
GT10 (2): BEMITA_ LOCUS 3521 [CAH0384148.1]; BEMITA_ LOCUS 10980 [CAH0392463.1]
GT13 (3): BEMITA_ LOCUS 12732 [CAH0776680.1]; BEMITA_ LOCUS 4374 [CAH0385117.1]; BEMITA_ LOCUS 1982 [CAH0382442.1]
GT14 (1): BEMITA_ LOCUS 7094 [CAH0388159.1]
GT16 (3): BEMITA_ LOCUS 14252 [CAH0396148.1]; BEMITA_ LOCUS 7327 (fragment) [CAH0388413.1]; BEMITA_ LOCUS 7328 (fragment) [CAH0388414.1]
GT17 (1): BEMITA_ LOCUS 5189 [CAH0386022.1]
GT20 (4): BEMITA_ LOCUS 5660 (fragment) [CAH0386564.1]; BEMITA_ LOCUS 5153 (fragment) [CAH0385980.1]; BEMITA_ LOCUS 6809 [CAH0387844.1]; BEMITA_ LOCUS 6778 [CAH0387807.1]
GT21 (1): BEMITA_ LOCUS 3090 [CAH0383655.1]
GT22 (4): BEMITA_ LOCUS 12338 [CAH0393990.1]; BEMITA_ LOCUS 4625 (fragment) [CAH0767202.1]; BEMITA_ LOCUS 6216 [CAH0387165.1]; BEMITA_ LOCUS 9318 [CAH0390613.1]
GT23 (2): BEMITA_ LOCUS 6162 [CAH0387109.1]; BEMITA_ LOCUS 12083 [CAH0393713.1]
GT24 (1): BEMITA_ LOCUS 5963 [CAH0386897.1]
GT25 (1): BEMITA_ LOCUS 2537 (fragment) [CAH0383057.1]
GT27 (1): BEMITA_ LOCUS 6855 (fragment) [CAH0387897.1]
GT27+CBM13 (7): BEMITA_ LOCUS 13668 [CAH0395487.1]; BEMITA_ LOCUS 1275 [CAH0754017.1]; BEMITA_ LOCUS 5423 [CAH0768262.1]; BEMITA_ LOCUS 9066 [CAH0390334.1]; BEMITA_ LOCUS 6471 [CAH0387455.1]; BEMITA_ LOCUS 6600 [CAH0387602.1]; BEMITA_ LOCUS 8569 [CAH0389780.1]
GT29 (1): BEMITA_ LOCUS 8810 [CAH0390049.1]
GT31 (15): BEMITA_ LOCUS 13099 [CAH0394847.1]; BEMITA_ LOCUS 13100 [CAH0394848.1]; BEMITA_ LOCUS 4515 [CAH0385273.1]; BEMITA_ LOCUS 11320 [CAH0775058.1]; BEMITA_ LOCUS 12162 [CAH0393800.1]; BEMITA_ LOCUS 12300 [CAH0393949.1]; BEMITA_ LOCUS 12299 [CAH0393948.1]; BEMITA_ LOCUS 10169 [CAH0391567.1]; BEMITA_ LOCUS 8775 (fragment) [CAH0390006.1]; BEMITA_ LOCUS 6847 (fragment) [CAH0387887.1]; BEMITA_ LOCUS 9803 (fragment) [CAH0391156.1]; BEMITA_ LOCUS 9514 (fragment) [CAH0390823.1]; BEMITA_ LOCUS 9108 [CAH0390379.1]; BEMITA_ LOCUS 2642 [CAH0762517.1]; BEMITA_ LOCUS 2643 [CAH0383173.1]
GT31+GT31+GT31+GT31 (1): BEMITA_ LOCUS 2918 [CAH0383470.1]
GT31+GT7 (2): BEMITA_ LOCUS 1586 [CAH0754363.1]; BEMITA_ LOCUS 4150 [CAH0384864.1]
GT32 (6): BEMITA_ LOCUS 12606 [CAH0394287.1]; BEMITA_ LOCUS 1395 (fragment) [CAH0381779.1]; BEMITA_ LOCUS 7785 [CAH0388901.1]; BEMITA_ LOCUS 2634 [CAH0383163.1]; BEMITA_ LOCUS 2635 [CAH0383164.1]; BEMITA_ LOCUS 2636 [CAH0383165.1]
GT33 (1): BEMITA_ LOCUS 13325 [CAH0395097.1]
GT35 (1): BEMITA_ LOCUS 5822 [CAH0386748.1]
GT39 (1): BEMITA_ LOCUS 11911 [CAH0393518.1]
GT41 (1): BEMITA_ LOCUS 9991 (fragment) [CAH0391368.1]
GT43 (2): BEMITA_ LOCUS 5243 [CAH0386082.1]; BEMITA_ LOCUS 10228 [CAH0391629.1]
GT47+GT64 (3): BEMITA_ LOCUS 4472 (fragment) [CAH0385220.1]; BEMITA_ LOCUS 6242 [CAH0387199.1]; BEMITA_ LOCUS 1623 [CAH0382032.1]
GT49 (4): BEMITA_ LOCUS 3325 [CAH0383937.1]; BEMITA_ LOCUS 6169 [CAH0387117.1]; BEMITA_ LOCUS 7111 [CAH0388179.1]; BEMITA_ LOCUS 2834 [CAH0383378.1]
GT54+CBM94 (2): BEMITA_ LOCUS 2527 [CAH0383047.1]; BEMITA_ LOCUS 2549 [CAH0383069.1]
GT57 (1): BEMITA_ LOCUS 11926 [CAH0393536.1]
GT58 (1): BEMITA_ LOCUS 3099 [CAH0383664.1]
GT59 (1): BEMITA_ LOCUS 11774 [CAH0393360.1]
GT61 (2): BEMITA_ LOCUS 8191 [CAH0389353.1]; BEMITA_ LOCUS 8254 [CAH0389424.1]
GT65 (1): BEMITA_ LOCUS 6958 [CAH0388007.1]
GT66 (3): BEMITA_ LOCUS 4429 (fragment) [CAH0385176.1]; BEMITA_ LOCUS 11296 [CAH0392826.1]; BEMITA_ LOCUS 2765 [CAH0383305.1]
GT68 (1): BEMITA_ LOCUS 8962 [CAH0390219.1]
GT92 (3): BEMITA_ LOCUS 3575 (fragment) [CAH0384211.1]; BEMITA_ LOCUS 4689 [CAH0767342.1]; BEMITA_ LOCUS 8466 [CAH0389658.1]
GT105 (8): BEMITA_ LOCUS 13408 (fragment) [CAH0395196.1]; BEMITA_ LOCUS 14335 (fragment) [CAH0396247.1]; BEMITA_ LOCUS 11348 (fragment) [CAH0392887.1]; BEMITA_ LOCUS 11858 [CAH0393458.1]; BEMITA_ LOCUS 11549 (fragment) [CAH0393110.1]; BEMITA_ LOCUS 11350 (fragment) [CAH0392889.1]; BEMITA_ LOCUS 11550 (fragment) [CAH0393111.1]; BEMITA_ LOCUS 7158 (fragment) [CAH0770280.1]
GT110 (1): BEMITA_ LOCUS 4379 [CAH0385122.1]
GT139 (3): BEMITA_ LOCUS 11734 [CAH0393314.1]; BEMITA_LOCUS12428 [CAH0776321.1]; BEMITA_LOCUS13098 [CAH0394846.1]
GTnc (2): BEMITA_ LOCUS 7156 [CAH0388229.1]; BEMITA_ LOCUS 9289 [CAH0390579.1]
PL1 (1): BEMITA_ LOCUS 2673 (fragment) [CAH0383209.1]
CE8 (2): BEMITA_ LOCUS 12464 [CAH0394131.1]; BEMITA_ LOCUS 12465 [CAH0776365.1]
CE9 (1): BEMITA_ LOCUS 13627 [CAH0395444.1]
AA1 (4): BEMITA_ LOCUS 4159 [CAH0384873.1]; BEMITA_ LOCUS 690 [CAH0753339.1]; BEMITA_ LOCUS 704 [CAH0381010.1]; BEMITA_ LOCUS 10691 [CAH0392144.1]
AA3 (25): BEMITA_ LOCUS 12548 (fragment) [CAH0394224.1]; BEMITA_ LOCUS 12549 [CAH0394225.1]; BEMITA_ LOCUS 2612 (fragment) [CAH0383139.1]; BEMITA_ LOCUS 12557 [CAH0394234.1]; BEMITA_ LOCUS 12511 [CAH0394184.1]; BEMITA_ LOCUS 12550 [CAH0394226.1]; BEMITA_ LOCUS 12558 [CAH0394235.1]; BEMITA_ LOCUS 12555 [CAH0394231.1]; BEMITA_ LOCUS 12556 [CAH0776465.1]; BEMITA_ LOCUS 12559 [CAH0394236.1]; BEMITA_ LOCUS 12560 (fragment) [CAH0394237.1]; BEMITA_ LOCUS 2613 (fragment) [CAH0383140.1]; BEMITA_ LOCUS 12553 (fragment) [CAH0394229.1]; BEMITA_ LOCUS 12547 [CAH0776456.1]; BEMITA_ LOCUS 13015 [CAH0776998.1]; BEMITA_ LOCUS 3377 [CAH0765107.1]; BEMITA_ LOCUS 419 [CAH0752917.1]; BEMITA_ LOCUS 3911 [CAH0384602.1]; BEMITA_ LOCUS 444 [CAH0380725.1]; BEMITA_ LOCUS 471 (fragment) [CAH0380755.1]; BEMITA_ LOCUS 470 (fragment) [CAH0380754.1]; BEMITA_ LOCUS 445 (fragment) [CAH0380726.1]; BEMITA_ LOCUS 9277 [CAH0772698.1]; BEMITA_ LOCUS 9726 [CAH0391068.1]; BEMITA_ LOCUS 3054 (fragment) [CAH0762981.1]
AA5 (1): BEMITA_ LOCUS 3603 (fragment) [CAH0384249.1]
AA15 (2): BEMITA_ LOCUS 13072 (fragment) [CAH0394817.1]; BEMITA_ LOCUS 682 [CAH0753331.1]
CBM14 (13): BEMITA_ LOCUS 12995 [CAH0776976.1]; BEMITA_ LOCUS 4807 [CAH0385592.1]; BEMITA_ LOCUS 4796 [CAH0385580.1]; BEMITA_ LOCUS 3852 [CAH0765683.1]; BEMITA_ LOCUS 5928 [CAH0768858.1]; BEMITA_ LOCUS 5929 [CAH0768859.1]; BEMITA_ LOCUS 11422 [CAH0392966.1]; BEMITA_ LOCUS 11743 [CAH0393325.1]; BEMITA_ LOCUS 11419 [CAH0392962.1]; BEMITA_ LOCUS 8074 [CAH0389222.1]; BEMITA_ LOCUS 7603 [CAH0388706.1]; BEMITA_ LOCUS 8980 [CAH0390238.1]; BEMITA_ LOCUS 9678 [CAH0773156.1]
CBM14+CBM14 (2): BEMITA_ LOCUS 13808 [CAH0777915.1]; BEMITA_ LOCUS 8945 [CAH0772329.1]
CBM14+CBM14+CBM14 (6): BEMITA_ LOCUS 8951 [CAH0390208.1]; BEMITA_ LOCUS 8950 [CAH0390207.1]; BEMITA_ LOCUS 8949 [CAH0390206.1]; BEMITA_ LOCUS 8948 [CAH0390205.1]; BEMITA_ LOCUS 8952 [CAH0390209.1]; BEMITA_ LOCUS 8947 [CAH0390204.1]
CBM14+CBM14+CBM14+CBM14+CBM14+CBM14+CBM14 (1): BEMITA_ LOCUS 10246 [CAH0391648.1]
CBM21 (2): BEMITA_ LOCUS 1180 [CAH0753901.1]; BEMITA_ LOCUS 7346 [CAH0770484.1]
CBM32+AA5 (5): BEMITA_ LOCUS 4460 [CAH0385208.1]; BEMITA_ LOCUS 3602 (fragment) [CAH0384248.1]; BEMITA_ LOCUS 3721 [CAH0384391.1]; BEMITA_ LOCUS 8865 (fragment) [CAH0390109.1]; BEMITA_ LOCUS 8866 (fragment) [CAH0390110.1]
CBM39 (1): BEMITA_ LOCUS 11610 [CAH0393182.1]
CBM47 (2): BEMITA_ LOCUS 9534 [CAH0772985.1]; BEMITA_ LOCUS 2697 [CAH0383234.1]
CBM48 (1): BEMITA_ LOCUS 7223 [CAH0770353.1]
CBM48+GH13 (1): BEMITA_ LOCUS 1616 [CAH0382025.1]
CBM50 (3): BEMITA_ LOCUS 2348 [CAH0762184.1]; BEMITA_ LOCUS 6020 [CAH0768956.1]; BEMITA_ LOCUS 4316 [CAH0385052.1]
CBM57 (1): BEMITA_ LOCUS 1670 [CAH0382084.1]
CBMnc (1): BEMITA_ LOCUS 6823 [CAH0387858.1]